Organism: Marinomonas balearica. Proteins placed by automatic annotation (unreviewed entries).

Member: thymidylate synthase (EC 2.1.1.45). Genes: thyA (DFP79_0245, A0A4V3CHC1)
  dUMP + (6R)-5,10-methylene-5,6,7,8-tetrahydrofolate = 7,8-dihydrofolate + dTMP [RHEA:12104]

Pathway: dTTP biosynthesis (pyrimidine metabolism) in Marinomonas balearica.
